Biosynthesis of siderophore group nonribosomal peptides in Protochlamydia amoebophila (strain UWE25)
Subsystem of Path2Models BMID000000140221, a genome-scale metabolic model of Protochlamydia amoebophila (strain UWE25). It holds 1 reaction and 2 genes.
The model assigns no subsystems; reactions are grouped by the KEGG pathway of their KEGG reaction, so a group may be only a fragment of its pathway. Arrows are two-way because the pipeline did not curate directions.

- chorismate(2-) <-> isochorismate(2-) in the intracellular. chorismate hydroxymutase (EC 5.4.4.2, 5.4.99.6), encoded by pc1069 or MetaCyc_GH0M_1096_MONOMER. KEGG R01717.

Genes: pc1069, MetaCyc_GH0M_1096_MONOMER